Phenylalanine metabolism in Flavobacterium cheniae CGMCC 16844
Subsystem of AGORA2 Flavobacterium cheniae CGMCC 16844, a genome-scale metabolic model of Flavobacterium cheniae CGMCC 16844, version 2.01. It holds 11 reactions and 10 genes.

1. 3-deoxy-D-arabino-heptulosonate 7-phosphate synthetase, EC 4.1.2.15
   D-Erythrose 4-phosphate + H2O + Phosphoenolpyruvate -> 2-Dehydro-3-deoxy-D-arabino-heptonate 7-phosphate + phosphate  (cytosol)
   Genes: unknown genes and Flavobacterium_cheniae_CGMCC_16844__.RAST.CDS.1639
   MetaNetX MNXR1486

2. 3-dehydroquinate synthase, EC 4.2.3.4
   2-Dehydro-3-deoxy-D-arabino-heptonate 7-phosphate -> 3-Dehydroquinate + phosphate  (cytosol)
   Genes: Flavobacterium_cheniae_CGMCC_16844__.RAST.CDS.27
   MetaNetX MNXR1594

3. 3-dehydroquinate dehydratase, irreversible, EC 4.2.1.10
   3-Dehydroquinate -> 3-Dehydroshikimate + H2O  (cytosol)
   Genes: Flavobacterium_cheniae_CGMCC_16844__.RAST.CDS.2215
   MetaNetX MNXR55233

4. shikimate dehydrogenase, EC 1.1.1.25
   3-Dehydroshikimate + H+ + NADPH <-> NADP+ + Shikimate  (cytosol)
   Genes: Flavobacterium_cheniae_CGMCC_16844__.RAST.CDS.453
   MetaNetX MNXR55917

5. shikimate kinase, EC 2.7.1.71
   ATP + Shikimate -> ADP + H+ + Shikimate 5-phosphate  (cytosol)
   Genes: Flavobacterium_cheniae_CGMCC_16844__.RAST.CDS.1328
   MetaNetX MNXR4842

6. 3-phosphoshikimate 1-carboxyvinyltransferase, EC 2.5.1.19
   Phosphoenolpyruvate + Shikimate 5-phosphate <-> 5-O-(1-Carboxyvinyl)-3-phosphoshikimate + phosphate  (cytosol)
   Genes: Flavobacterium_cheniae_CGMCC_16844__.RAST.CDS.1631
   MetaNetX MNXR4464

7. chorismate synthase, EC 4.2.3.5
   5-O-(1-Carboxyvinyl)-3-phosphoshikimate -> chorismate + phosphate  (cytosol)
   Genes: Flavobacterium_cheniae_CGMCC_16844__.RAST.CDS.178
   MetaNetX MNXR1160

8. chorismate mutase, EC 5.4.99.5
   chorismate -> Prephenate  (cytosol)
   MetaNetX MNXR1159

9. prephenate dehydratase, EC 4.2.1.51
   H+ + Prephenate -> CO2 + H2O + keto-phenylpyruvate  (cytosol)
   Genes: Flavobacterium_cheniae_CGMCC_16844__.RAST.CDS.1640
   MetaNetX MNXR4404

10. Phenylalanine Transaminase, EC 2.6.1.1, 2.6.1.42, 2.6.1.5, 2.6.1.57, 2.6.1.58, 2.6.1.9
   2-Oxoglutarate + L-phenylalanine <-> L-glutamate + keto-phenylpyruvate  (cytosol)
   Genes: Flavobacterium_cheniae_CGMCC_16844__.RAST.CDS.100 and unknown gene
   Rhea 25155; KEGG R00694; MetaNetX MNXR102631

11. Phenylpyruvate:Oxygen Oxidoreductase (Hydroxylating, Decarboxylating), EC 1.13.11.27
   O2 + keto-phenylpyruvate -> 2-Hydroxyphenylacetate + CO2  (cytosol)
   Genes: Flavobacterium_cheniae_CGMCC_16844__.RAST.CDS.1584
   Rhea 31110; KEGG R01372; MetaNetX MNXR103126